Organism: Nakamurella aerolata. Proteins placed by automatic annotation (unreviewed entries).

Sub-pathway: N(2)-acetyl-L-ornithine from L-glutamate
Step 1 of 4: amino-acid N-acetyltransferase (EC 2.3.1.1); glutamate N-acetyltransferase (EC 2.3.1.35). Genes: argJ (HKD39_10845, A0A849AH78)
  L-glutamate + acetyl-CoA = N-acetyl-L-glutamate + CoA + H(+) [RHEA:24292]
  N(2)-acetyl-L-ornithine + L-glutamate = N-acetyl-L-glutamate + L-ornithine [RHEA:15349]
Step 2 of 4: acetylglutamate kinase (EC 2.7.2.8). Genes: argB (HKD39_10840, A0A849AAP3)
  N-acetyl-L-glutamate + ATP = N-acetyl-L-glutamyl 5-phosphate + ADP [RHEA:14629]
Step 3 of 4: N-acetyl-gamma-glutamyl-phosphate reductase (EC 1.2.1.38). Genes: argC (HKD39_10850, A0A849A9E6)
  N-acetyl-L-glutamate 5-semialdehyde + phosphate + NADP(+) = N-acetyl-L-glutamyl 5-phosphate + NADPH + H(+) [RHEA:21588]
Step 4 of 4: acetylornithine transaminase (EC 2.6.1.11). Genes: argD (HKD39_10835, A0A849ACI6)
  N(2)-acetyl-L-ornithine + 2-oxoglutarate = N-acetyl-L-glutamate 5-semialdehyde + L-glutamate [RHEA:18049]

Sub-pathway: carbamoyl phosphate from bicarbonate
Step 1 of 1: carbamoyl-phosphate synthase (glutamine-hydrolyzing) (EC 6.3.5.5). Genes: carA (HKD39_16690, A0A849ABJ0)
  hydrogencarbonate + L-glutamine + 2 ATP + H2O = carbamoyl phosphate + L-glutamate + 2 ADP + phosphate + 2 H(+) [RHEA:18633]
  L-glutamine + H2O = L-glutamate + NH4(+) [RHEA:15889]
Step 1 of 1: carbamoyl-phosphate synthase (glutamine-hydrolyzing) (EC 6.3.5.5); carbamoyl-phosphate synthase (ammonia) (EC 6.3.4.16). Genes: carB (HKD39_16685, A0A849ACJ0)
  hydrogencarbonate + L-glutamine + 2 ATP + H2O = carbamoyl phosphate + L-glutamate + 2 ADP + phosphate + 2 H(+) [RHEA:18633]
  hydrogencarbonate + NH4(+) + 2 ATP = carbamoyl phosphate + 2 ADP + phosphate + 2 H(+) [RHEA:18029]

Sub-pathway: L-arginine from L-ornithine and carbamoyl phosphate
Step 2 of 3: argininosuccinate synthase (EC 6.3.4.5). Genes: argG (HKD39_10820, A0A849A851)
  L-citrulline + L-aspartate + ATP = 2-(N(omega)-L-arginino)succinate + AMP + diphosphate + H(+) [RHEA:10932]
Step 3 of 3: argininosuccinate lyase (EC 4.3.2.1). Genes: argH (HKD39_10815, A0A849A9A3)
  2-(N(omega)-L-arginino)succinate = fumarate + L-arginine [RHEA:24020]

Not placed at a step:
Other members. Genes: argR (HKD39_10825, A0A849AAN8), HKD39_16845 (A0A849ACM1)

Pathway: L-arginine biosynthesis (amino-acid biosynthesis) in Nakamurella aerolata.
